1926283.3 (emmamglass/ProbioticsAndWomensHealth): Porphyrin and chlorophyll metabolism
Organism: Lachnoclostridium edouardi
35 reactions and 34 genes.
The model file names no subsystems; reactions are grouped by the subsystem or pathway that their identifiers have in BiGG, VMH, KEGG or MetaCyc, so a group may be only a fragment of its pathway.
Identifiers like mka:MK0192 are KEGG genes, often of other species, which seem to stand in for this genome's matching genes.

1. Magnesium-protoporphyrin IX chelatase (rxn38539_c), EC 6.6.1.1
   Mg + Protoporphyrin + H2O + ATP ⇌ Mg-protoporphyrin IX + ADP + Phosphate + 3 H+  (cytosol)
   Genes: mka:MK0192

2. Coproporphyrinogen-Iii:S-Adenosyl-L-Methionine Oxidoreductase(Decarboxylating) (rxn32318_c), EC 1.3.98.3, 1.3.99.22
   CoproporphyrinogenIII + 2 S-Adenosyl-L-methionine ⇌ ProtoporphyrinogenIX + 2 5'-Deoxyadenosine + 2 CO2 + 2 L-Methionine  (cytosol)
   Genes: cthm:CFE_1917 or salz:EOS98_22265 or csh:Closa_0877

3. S-Adenosyl-L-methionine:precorrin-3B C17-methyltransferase (rxn03513_c), EC 2.1.1.131
   Precorrin 3B + S-Adenosyl-L-methionine ⇌ Precorrin 4 + S-Adenosyl-homocysteine + 2 H+  (cytosol)
   Genes: fva:FV113G1_14560 or blab:EYS05_14725

4. precorrin-3B C17-methyltransferase (rxn04047_c), EC 2.1.1.131
   Cobalt-precorrin 3 + S-Adenosyl-L-methionine ⇌ Cobalt-precorrin 4 + S-Adenosyl-homocysteine + H+  (cytosol)
   Genes: fva:FV113G1_14560 or blab:EYS05_14725

5. S-Adenosyl-L-Methionine:Cobalt-Precorrin-5B (C1)-Methyltransferase (rxn07587_c), EC 2.1.1.195
   Cobalt-precorrin 5B + S-Adenosyl-L-methionine ⇌ Cobalt-precorrin 6 + S-Adenosyl-homocysteine + H+  (cytosol)
   Genes: csh:Closa_2418 or fpr:FP2_02770 or fpa:FPR_29210 or pth:PTH_0951

6. S-Adenosyl-L-Methionine:1-Precorrin-6Y C5,15-Methyltransferase (C-12-Decarboxylating) (rxn03491_c), EC 2.1.1.132
   Precorrin 6B + 2 S-Adenosyl-L-methionine ⇌ Precorrin 8 + CO2 + 2 S-Adenosyl-homocysteine + 2 H+  (cytosol)
   Genes: bhan:CGC63_07880 or rob:CK5_24020

7. S-adenosyl-L-methionine:precorrin-4 C11 methyltransferase (rxn03514_c), EC 2.1.1.133
   S-Adenosyl-L-methionine + Precorrin 4 ⇌ Precorrin 5 + S-Adenosyl-homocysteine + H+  (cytosol)
   Genes: ehl:EHLA_0199

8. Precorrin-4 C11-Methyltransferase (rxn30072_c), EC 2.1.1.133
   S-Adenosyl-L-methionine + Cobalt-precorrin 4 ⇌ S-Adenosyl-homocysteine + Cobalt-precorrin 5  (cytosol)
   Genes: ehl:EHLA_0199

9. Uroporphyrinogen Methyltransferase (rxn35413_c), EC 2.1.1.107
   2 S-Adenosyl-L-methionine + UroporphyrinogenIII ⇌ 2 S-Adenosyl-homocysteine + H+ + Precorrin 2  (cytosol)
   Genes: ehl:EHLA_0202

10. S-Adenosyl-L-methionine:precorrin-4 C20-methyltransferase (rxn02775_c), EC 2.1.1.130
   S-Adenosyl-L-methionine + Precorrin 2 ⇌ Precorrin 3A + S-Adenosyl-homocysteine + H+  (cytosol)
   Genes: lacy:A4V08_28835

11. S-adenosyl-L-methionine:cobalt-factor-II C20-methyltransferase (rxn14270_c), EC 2.1.1.151
   S-Adenosyl-L-methionine + Cobalt-precorrin 2 ⇌ Cobalt-factor III + S-Adenosyl-homocysteine + H+  (cytosol)
   Genes: lacy:A4V08_28835

12. S-Adenosyl-L-methionine:uroporphyrin-III C-methyltransferase (rxn02774_c), EC 1.3.1.76
   Precorrin 2 + NAD ⇌ NADH + 2 H+ + Sirohydrochlorin  (cytosol)
   Genes: hsc:HVS_02695

13. Sirohydrochlorin Ferrochelatase (rxn28987_c), EC 4.99.1.4
   Sirohydrochlorin + Fe2+ ⇌ Siroheme + 2 H+  (cytosol)
   Genes: hsc:HVS_02695

14. Anaerobic Cobalt Chelatase (rxn37661_c), EC 4.99.1.3
   Co2+ + Sirohydrochlorin ⇌ Cobalt-precorrin 2 + 2 H+  (cytosol)
   Genes: kal:KALB_1452 or cbol:CGC65_10005 or lgo:JCM16774_2166

15. Cobalt-Precorrin5A Hydrolase (rxn30256_c), EC 3.7.1.12
   Cobalt-precorrin 5 + H2O ⇌ H+ + Acetaldehyde + Cobalt-precorrin 5B  (cytosol)
   Genes: acac:EYQ97_08970

16. Precorrin 8X 11,12-methylmutase (rxn03512_c), EC 5.4.1.2, 5.4.99.61
   Precorrin 8 + 3 H+ ⇌ Hydrogenobyrinate  (cytosol)
   Genes: mear:Mpt1_c07110

17. rxn06887 (rxn06887_c), EC 6.3.5.9
   Hydrogenobyrinate + 2 H2O + 2 ATP + 2 L-Glutamine ⇌ Hydrogenobyrinate diamide + 2 ADP + 2 Phosphate + 2 L-Glutamate + 2 H+  (cytosol)
   Genes: csh:Closa_2411

18. Cobyrinate:L-Glutamine Amido-Ligase (Adp-Forming) (rxn06979_c), EC 6.3.5.11
   Cobyrinate + 2 H2O + 2 ATP + 2 L-Glutamine ⇌ Cob(II)yrinate diamide + 2 ADP + 2 Phosphate + 2 L-Glutamate + 2 H+  (cytosol)
   Genes: csh:Closa_2411

19. adenosylcobyric acid synthase (glutamine-hydrolysing) (rxn03540_c), EC 6.3.5.10
   Adenosyl cobyrinate diamide + 4 H2O + 4 ATP + 4 L-Glutamine ⇌ Adenosylcobyric acid + 4 ADP + 4 Phosphate + 4 L-Glutamate + 4 H+  (cytosol)
   Genes: ccb:Clocel_2215

20. Adenosylcobinamide-Phosphate Synthase (rxn24142_c), EC 6.3.1.10
   (R)-1-Aminopropan-2-yl phosphate + Adenosylcobyric acid + ATP ⇌ ADP + Phosphate + H+ + Adenosyl cobinamide phosphate  (cytosol)
   Genes: amij:EQM06_06490

21. rxn04413 (rxn04413_c), EC 2.7.1.156
   GTP + Adenosyl cobinamide ⇌ GDP + H+ + Adenosyl cobinamide phosphate  (cytosol)
   Genes: csci:HDCHBGLK_00114 or rum:CK1_05880

22. Adenosyl cobinamide phosphate guanyltransferase (rxn03537_c), EC 2.7.7.62
   GTP + Adenosyl cobinamide phosphate ⇌ Adenosylcobinamide-GDP + PPi  (cytosol)
   Genes: csci:HDCHBGLK_00114 or rum:CK1_05880

23. Cobs (rxn19322_c), EC 2.7.8.26
   alpha-Ribazole + Adenosylcobinamide-GDP ⇌ Calomide + H+ + GMP  (cytosol)
   Genes: acel:acsn021_39610

24. Atp:Cob(I)Alamin Co-Beta-Adenosyltransferase (rxn08194_c), EC 2.5.1.17
   Cbl + ATP ⇌ Calomide + Triphosphate  (cytosol)
   Genes: csh:Closa_1572 or csh:Closa_1311

25. ATP:cobinamide Cobeta-adenosyltransferase (rxn05029_c), EC 2.5.1.17
   Cobinamide + ATP ⇌ Triphosphate + Adenosyl cobinamide  (cytosol)
   Genes: csh:Closa_1572 or csh:Closa_1311

26. ATP:cob(I)yrinic acid-a,c-diamide Cobeta-adenosyltransferase (rxn03535_c), EC 2.5.1.17
   Cob(I)yrinate diamide + ATP ⇌ Adenosyl cobyrinate diamide + Triphosphate  (cytosol)
   Genes: csh:Closa_1572 or csh:Closa_1311

27. adenosylcobyric acid:(R)-1-aminopropan-2-ol ligase (ADP-forming) (rxn05054_c), EC 6.3.1.10
   1-Aminopropan-2-ol + ATP + Adenosylcobyric acid ⇌ Adenosyl cobinamide + ADP + Phosphate + H+  (cytosol)
   Genes: amij:EQM06_06490

28. Adenosyl cobinamide kinase (rxn03536_c), EC 2.7.1.156
   Adenosyl cobinamide + ATP ⇌ Adenosyl cobinamide phosphate + ADP + H+  (cytosol)
   Genes: csci:HDCHBGLK_00114 or rum:CK1_05880

29. precorrin-8X methylmutase (rxn04052_c), EC 5.4.1.2, 5.4.99.60
   Cobalt-precorrin 8 ⇌ H+ + Cobyrinate  (cytosol)
   Genes: mear:Mpt1_c07110

30. L-threonine-O-3-phosphate carboxy-lyase (rxn04385_c), EC 4.1.1.81
   L-Threonine phosphate + H+ → CO2 + (R)-1-Aminopropan-2-yl phosphate  (cytosol)
   Genes: csh:Closa_2381

31. Ferroxidase, Iron Ii:Oxygen Oxidoreductase (rxn31826_c), EC 1.16.3.1
   O2 + 4 H+ + 4 Fe2+ ⇌ 4 fe3 + 2 H2O  (cytosol)
   Genes: bsol:FSW04_14200

32. Atp-Dependent Ferredoxin:Protochlorophyllide-A 7,8-Oxidoreductase (rxn04160_c), EC 1.18.-.-, 1.3.7.7
   Protochlorophyllide + H2O + ATP + H+ ⇌ Chlorophyllide + ADP + Phosphate  (cytosol)
   Genes: amv:ACMV_18990

33. CobT (rxn38087_c), EC 2.4.2.21
   Dimethylbenzimidazole + Nicotinate ribonucleotide ⇌ H+ + Niacin + alpha-Ribazole 5'-phosphate  (cytosol)
   Genes: csh:Closa_2410

34. alpha-ribazole 5-phosphate phosphatase (rxn03150_c), EC 3.1.3.73
   alpha-Ribazole 5'-phosphate + H2O → alpha-Ribazole + Phosphate  (cytosol)
   Genes: thep:DYI95_010310

35. Hydroxymethylbilane hydro-lyase(cyclizing) (rxn31104_c), EC 4.2.1.75
   Hydroxymethylbilane ⇌ UroporphyrinogenIII + H2O  (cytosol)
   Genes: ehl:EHLA_0202

Genes: amij:EQM06_06490, hsc:HVS_02695, kal:KALB_1452, cbol:CGC65_10005, lgo:JCM16774_2166, mka:MK0192, cthm:CFE_1917, salz:EOS98_22265, csh:Closa_0877, csh:Closa_2411, fva:FV113G1_14560, blab:EYS05_14725, csh:Closa_2418, fpr:FP2_02770, fpa:FPR_29210, pth:PTH_0951, csci:HDCHBGLK_00114, rum:CK1_05880, mear:Mpt1_c07110, thep:DYI95_010310, csh:Closa_2381, acac:EYQ97_08970, bsol:FSW04_14200, bhan:CGC63_07880, rob:CK5_24020, amv:ACMV_18990, ccb:Clocel_2215, acel:acsn021_39610, ehl:EHLA_0199, csh:Closa_1572, csh:Closa_1311, csh:Closa_2410, ehl:EHLA_0202, lacy:A4V08_28835